Organism: Marinobacterium stanieri. Proteins placed by automatic annotation (unreviewed entries).

Member. Genes: SAMN05421647_10318 (A0A1N6QZX1)
  C-terminal L-cysteinyl-[HypE protein] + carbamoyl phosphate + ATP + H2O = C-terminal S-carboxamide-L-cysteinyl-[HypE protein] + AMP + phosphate + diphosphate + H(+) [RHEA:55636]

Pathway: [NiFe] hydrogenase maturation (protein modification) in Marinobacterium stanieri.
